Organism: Sus scrofa

Receptors in cell-cell communication lists:
1. AGER: listed by ConnectomeDB2025; inferred from the human pair; PMID 28504650
2. ALCAM: listed by ConnectomeDB2025; inferred from the human pair; PMID 27151304
3. CD68: listed by ConnectomeDB2025; inferred from the human pair; PMID 27312849
4. CD69: listed by ConnectomeDB2025; inferred from the human pair; PMID 26296369
5. LOC100511343: listed by ConnectomeDB2025; inferred from the human pair; PMID 11141076
6. LY96: listed by ConnectomeDB2025; inferred from the human pair; PMID 17767165
7. MCAM: listed by ConnectomeDB2025; inferred from the human pair; PMID 27151304
8. NPTN: listed by ConnectomeDB2025; inferred from the human pair; PMID 27388991
9. TLR2: listed by ConnectomeDB2025; inferred from the human pair; PMID 26329314
10. TLR4 (Toll-like receptor 4): listed by ConnectomeDB2025; inferred from the human pair; PMID 17767165, 26329314

Ligand: S100A8